Toluene degradation - Dolichospermum compactum
KEGG pathway dcm00623
Organism: Dolichospermum compactum (Prokaryotes > Bacteria > Cyanobacteriota > Dolichospermum)
Genes are placed on KEGG's reference pathway by orthology. The organism may not use every step.
Only part of this genome's gene assignments is listed here.
Class: Metabolism > Xenobiotics biodegradation and metabolism

[Reactions]
- 3-Chloro-2-methyldienelactone => 3-Chloro-2-methylmaleylacetate. 3-Chloro-2-methyldienelactone + H2O <=> 3-Chloro-2-methylmaleylacetate (R09220, EC 3.1.1.45). Catalysed by carboxymethylenebutenolidase: NIES806_02910, NIES806_14380.
- 2-Chloro-5-methyl-cis-dienelactone => 2-Chloro-5-methylmaleylacetate. 2-Chloro-5-methyl-cis-dienelactone + H2O <=> 2-Chloro-5-methylmaleylacetate (R09222, EC 3.1.1.45). Catalysed by carboxymethylenebutenolidase: NIES806_02910, NIES806_14380.
